Myo-inositol degradation into D-glucuronate in Verticillium nonalfalfae

Class: Polyol metabolism. Proteins placed by automatic annotation (unreviewed entries).

Sub-pathway: D-glucuronate from myo-inositol
Step 1 of 1: inositol oxygenase (EC 1.13.99.1). Genes: D7B24_008651 (A0A3M9YMJ5)
  myo-inositol + O2 = D-glucuronate + H2O + H(+) [RHEA:23696]
